One subsystem of EMBL GEMs Algoriphagus machipongonensis PR1, a genome-scale metabolic model of Algoriphagus machipongonensis PR1: 16 reactions and 10 genes.
The model file names no subsystems; reactions are grouped by the subsystem or pathway that their identifiers have in BiGG, VMH, KEGG or MetaCyc, so a group may be only a fragment of its pathway.

1. Calcium / sodium antiporter (1:1)
   Calcium [cytosol] + Sodium [periplasm] <=> Sodium [cytosol] + Calcium [periplasm]
   Genes: WP_008198606.1

2. Cadmium (+2) transport in via permease (no H+)
   Cadmium [periplasm] => Cadmium [cytosol]

3. Chloride transport out via proton antiport (2:1) (periplasm)
   H+ [cytosol] + 2 Chloride [periplasm] => 2 Chloride [cytosol] + H+ [periplasm]
   Genes: WP_008197973.1

4. Copper transport in via permease (no H+)
   Cu2+ [periplasm] => Cu2+ [cytosol]

5. Iron (II) transport via ABC system (periplasm)
   ATP [cytosol] + H2O [cytosol] + Fe2+ [periplasm] => ADP [cytosol] + Fe2+ [cytosol] + H+ [cytosol] + Phosphate [cytosol]
   Genes: WP_008198425.1

6. Magnesium (Mg+2) ABC transporter (ubtake, periplasm), EC 3.6.3.2
   ATP [cytosol] + H2O [cytosol] + Magnesium [periplasm] => ADP [cytosol] + H+ [cytosol] + Magnesium [cytosol] + Phosphate [cytosol]
   Genes: WP_008201266.1

7. Molybdate transport via ABC system (periplasm), EC 3.6.3.29
   ATP [cytosol] + H2O [cytosol] + Molybdate [periplasm] => ADP [cytosol] + H+ [cytosol] + Molybdate [cytosol] + Phosphate [cytosol]

8. Sodium transport out via proton antiport (cytoplasm to periplasm)
   Sodium [cytosol] + H+ [periplasm] => H+ [cytosol] + Sodium [periplasm]
   Genes: WP_008199592.1 or WP_008203232.1

9. Ammonia reversible transport (periplasm)
   Ammonium [periplasm] <=> Ammonium [cytosol]
   Genes: WP_040303846.1 (can also be spontaneous)

10. Nitrite transport in via proton symport, reversible (periplasm)
   H+ [periplasm] + Nitrite [periplasm] <=> H+ [cytosol] + Nitrite [cytosol]
   Genes: WP_008202120.1

11. Salmochelin S4 Fe III transport via ABC system periplasm
   ATP [cytosol] + H2O [cytosol] + Salmochelin-S4-Fe-III [periplasm] => ADP [cytosol] + H+ [cytosol] + Phosphate [cytosol] + Salmochelin-S4-Fe-III [cytosol]

12. Salmochelin S4 Fe III reduction Fe III unloading
   Reduced riboflavin + 2 Salmochelin-S4-Fe-III => 2 Fe2+ + 2 H+ + Riboflavin + 2 Salmochelin-S4  (cytosol)

13. Salmochelin S4 transport secretion periplasm
   H+ [periplasm] + Salmochelin-S4 [periplasm] => H+ [cytosol] + Salmochelin-S4 [extracellular space]

14. Sulfate transport via ABC system (periplasm), EC 3.6.3.25
   ATP [cytosol] + H2O [cytosol] + Sulfate [periplasm] => ADP [cytosol] + H+ [cytosol] + Phosphate [cytosol] + Sulfate [cytosol]

15. Potassium transport in via proton symport (periplasm)
   H+ [periplasm] + Potassium [periplasm] => H+ [cytosol] + Potassium [cytosol]
   Genes: WP_008200270.1

16. Potassium transport out via proton antiport (periplasm)
   Potassium [cytosol] + H+ [periplasm] => H+ [cytosol] + Potassium [periplasm]
   Genes: WP_008201067.1

Subsystem: Inorganic Ion Transport and Metabolism